Non-phosphorylated Entner-Doudoroff pathway in Mammaliicoccus sciuri FDAARGOS 285

Genome GCF_002209165.2 (Bacilli); 6 of 11 orthologous groups present.

- Gdh, Glucose 1-dehydrogenase (COG1063; EC 1.1.1.47): CEP64_RS14605 (WP_088592135.1, 345 aa), CEP64_RS14610 (WP_088592137.1, 343 aa), CEP64_RS25105 (WP_048541530.1, 334 aa), CEP64_RS25130 (WP_048541520.1, 338 aa), CEP64_RS26865 (WP_048540342.1, 345 aa)
- Gld, Glucose 1-dehydrogenase (COG2303; EC 1.1.5.9): CEP64_RS14425 (WP_088592119.1, 560 aa)
- Gnl, Gluconolactonase (COG3386; EC 3.1.1.17): CEP64_RS14165 (WP_084756078.1, 324 aa)
- GntF, Gluconate kinase (COG1070; EC 2.7.1.12): CEP64_RS17325 (WP_058591839.1, 511 aa), CEP64_RS26985 (WP_088592657.1, 543 aa)
- Gad, Gluconate dehydratase (COG4948; EC 4.2.1.39): CEP64_RS18290 (WP_088592272.1, 332 aa), CEP64_RS23180 (WP_058591502.1, 382 aa), CEP64_RS25260 (WP_048541471.1, 399 aa), CEP64_RS26105 (WP_088592584.1, 366 aa)
- GarK, Glycerate 2-kinase (COG1929; EC 2.7.1.165): CEP64_RS20555 (WP_078355762.1, 378 aa), CEP64_RS23765 (WP_048539928.1, 373 aa)
Not found in this genome: GntK (COG3265), CutA (COG1529), CutB (COG1319), CutC (COG2080), GckA (COG2379)
